L-phenylalanine biosynthesis in Drechmeria coniospora

Class: Amino-acid biosynthesis. Proteins placed by automatic annotation (unreviewed entries).

Sub-pathway: phenylpyruvate from prephenate
Step 1 of 1: prephenate dehydratase (EC 4.2.1.51). Genes: DCS_08011 (A0A151GG21)
  prephenate + H(+) = 3-phenylpyruvate + CO2 + H2O [RHEA:21648]
